Organism: Triticum turgidum
Source: MapMan bin assignment (PLAZA 5.0)

Genes assigned to this bin (1):
- TRITD6Av1G201020

MapMan bin: Protein homeostasis > autophagy > phagophore expansion > ATG12-ATG5-ATG16 conjugation system > ubiquitin-fold protein (ATG12)
Identifier: 19.3.3.3.1
Parent bin: Protein homeostasis > autophagy > phagophore expansion > ATG12-ATG5-ATG16 conjugation system
